Teichoic acid biosynthesis in Cohnella zeiphila

Class: Cell wall biogenesis. Proteins placed by automatic annotation (unreviewed entries).

Member: N-acetylglucosaminyldiphosphoundecaprenol N-acetyl-beta-D-mannosaminyltransferase (EC 2.4.1.187). Genes: H7C18_15370 (A0A7X0SNV2)
  UDP-N-acetyl-alpha-D-mannosamine + N-acetyl-alpha-D-glucosaminyl-di-trans,octa-cis-undecaprenyl diphosphate = N-acetyl-beta-D-mannosaminyl-(1->4)-N-acetyl-alpha-D-glucosaminyl di-trans,octa-cis-undecaprenyl diphosphate + UDP + H(+) [RHEA:16053]
